Organism: Carpinus fangiana
Source: MapMan bin assignment (PLAZA 5.0)

Genes assigned to this bin (1):
- Cfa015950

MapMan bin: Protein homeostasis > protein quality control > plastidial Hsp70 chaperone system > nucleotide exchange factor (CGE)
Identifier: 19.1.4.3
Parent bin: Protein homeostasis > protein quality control > plastidial Hsp70 chaperone system
